2-deoxy-D-ribose 1-phosphate degradation in Vibrio brasiliensis LMG 20546

Class: Carbohydrate degradation. Proteins placed by automatic annotation (unreviewed entries).

Sub-pathway: D-glyceraldehyde 3-phosphate and acetaldehyde from 2-deoxy-alpha-D-ribose 1-phosphate
Step 2 of 2: deoxyribose-phosphate aldolase (EC 4.1.2.4). Genes: deoC (VIBR0546_15147, E8LXP1)
  2-deoxy-D-ribose 5-phosphate = D-glyceraldehyde 3-phosphate + acetaldehyde [RHEA:12821]
